Hydrogen sulfide biosynthesis in Pseudidiomarina marina

Class: Sulfur metabolism. Proteins placed by automatic annotation (unreviewed entries).

Sub-pathway: sulfite from sulfate
Step 1 of 3: sulfate adenylyltransferase (EC 2.7.7.4). Genes: cysN (CWI76_05640, A0A432YL66), cysD (CWI76_05635, A0A432YLA0)
  sulfate + ATP + H(+) = adenosine 5'-phosphosulfate + diphosphate [RHEA:18133]
Step 2 of 3: adenylyl-sulfate kinase (EC 2.7.1.25). Genes: cysC (CWI76_05620, A0A432YL71)
  adenosine 5'-phosphosulfate + ATP = 3'-phosphoadenylyl sulfate + ADP + H(+) [RHEA:24152]
